Purine synthesis in Clostridiales incertae sedis nov ERR2221388
Subsystem of AGORA2 Clostridiales incertae sedis nov ERR2221388, a genome-scale metabolic model of Clostridiales incertae sedis nov ERR2221388, version 2.01. It holds 11 reactions and 11 genes.

reaction | equation | compartment | EC | gene rule | PMID
ADSL1r: adenylsuccinate lyase | N6-(1,2-Dicarboxyethyl)-AMP <-> AMP + Fumarate | cytosol | 4.3.2.2 | Clostridiales_incertae_sedis_nov_ERR2221388.RAST.CDS.401 or Clostridiales_incertae_sedis_nov_ERR2221388.RAST.CDS.401 | -
ADSL2r: adenylosuccinate lyase | (S)-2-[5-Amino-1-(5-phospho-D-ribosyl)imidazole-4-carboxamido]succinate <-> 5-Amino-1-(5-Phospho-D-ribosyl)imidazole-4-carboxamide + Fumarate | cytosol | 4.3.2.2 | Clostridiales_incertae_sedis_nov_ERR2221388.RAST.CDS.401 | -
AICART: Phosphoribosylaminoimidazolecarboxamide Formyltransferase | 10-Formyltetrahydrofolate + 5-Amino-1-(5-Phospho-D-ribosyl)imidazole-4-carboxamide <-> 5-Formamido-1-(5-phospho-D-ribosyl)imidazole-4-carboxamide + 5,6,7,8-Tetrahydrofolate | cytosol | 2.1.2.3 | Clostridiales_incertae_sedis_nov_ERR2221388.RAST.CDS.2851 or Clostridiales_incertae_sedis_nov_ERR2221388.RAST.CDS.2844 | -
IMPC: IMP Cyclohydrolase | H2O + IMP <-> 5-Formamido-1-(5-phospho-D-ribosyl)imidazole-4-carboxamide | cytosol | 2.1.2.3, 3.5.4.10 | Clostridiales_incertae_sedis_nov_ERR2221388.RAST.CDS.2851 | -
AIRC3: phosphoribosylaminoimidazole carboxylase (mutase rxn) | 5-amino-1-(5-phospho-D-ribosyl)imidazole-4-carboxylate <-> 5-phosphoribosyl-5-carboxyaminoimidazole | cytosol | 5.4.99.18 | Clostridiales_incertae_sedis_nov_ERR2221388.RAST.CDS.2857 | -
GLUPRT: Glutamine Phosphoribosyldiphosphate Amidotransferase | L-glutamine + H2O + 5-Phospho-alpha-D-ribose 1-diphosphate -> L-glutamate + Diphosphate + 5-Phospho-beta-D-ribosylamine | cytosol | 2.4.2.14 | Clostridiales_incertae_sedis_nov_ERR2221388.RAST.CDS.2855 or Clostridiales_incertae_sedis_nov_ERR2221388.RAST.CDS.2852 | -
PRAGS: phosphoribosylglycinamide synthetase | ATP + Glycine + 5-Phospho-beta-D-ribosylamine -> ADP + N1-(5-Phospho-D-ribosyl)glycinamide + H+ + phosphate | cytosol | 6.3.4.13 | Clostridiales_incertae_sedis_nov_ERR2221388.RAST.CDS.2850 | -
GARFTi: phosphoribosylglycinamide formyltransferase, irreversible | 10-Formyltetrahydrofolate + N1-(5-Phospho-D-ribosyl)glycinamide -> N2-Formyl-N1-(5-phospho-D-ribosyl)glycinamide + H+ + 5,6,7,8-Tetrahydrofolate | cytosol | 2.1.2.2 | Clostridiales_incertae_sedis_nov_ERR2221388.RAST.CDS.2853 | -
PRFGS: Phosphoribosylformylglycinamidine Synthase | ATP + N2-Formyl-N1-(5-phospho-D-ribosyl)glycinamide + L-glutamine + H2O -> ADP + 2-(Formamido)-N1-(5-phospho-D-ribosyl)acetamidine + L-glutamate + H+ + phosphate | cytosol | 6.3.5.3 | Clostridiales_incertae_sedis_nov_ERR2221388.RAST.CDS.2858 and Clostridiales_incertae_sedis_nov_ERR2221388.RAST.CDS.2858 | -
PRAIS: phosphoribosylaminoimidazole synthase | ATP + 2-(Formamido)-N1-(5-phospho-D-ribosyl)acetamidine -> ADP + 5-amino-1-(5-phospho-D-ribosyl)imidazole + 2 H+ + phosphate | cytosol | 6.3.3.1 | Clostridiales_incertae_sedis_nov_ERR2221388.RAST.CDS.2854 | -
PRASCSi: phosphoribosylaminoimidazolesuccinocarboxamide synthase | 5-amino-1-(5-phospho-D-ribosyl)imidazole-4-carboxylate + L-aspartate + ATP -> (S)-2-[5-Amino-1-(5-phospho-D-ribosyl)imidazole-4-carboxamido]succinate + ADP + H+ + phosphate | cytosol | 6.3.2.6 | Clostridiales_incertae_sedis_nov_ERR2221388.RAST.CDS.2856 | -

Genes: Clostridiales_incertae_sedis_nov_ERR2221388.RAST.CDS.401, Clostridiales_incertae_sedis_nov_ERR2221388.RAST.CDS.2851, Clostridiales_incertae_sedis_nov_ERR2221388.RAST.CDS.2844, Clostridiales_incertae_sedis_nov_ERR2221388.RAST.CDS.2857, Clostridiales_incertae_sedis_nov_ERR2221388.RAST.CDS.2853, Clostridiales_incertae_sedis_nov_ERR2221388.RAST.CDS.2855, Clostridiales_incertae_sedis_nov_ERR2221388.RAST.CDS.2852, Clostridiales_incertae_sedis_nov_ERR2221388.RAST.CDS.2850, Clostridiales_incertae_sedis_nov_ERR2221388.RAST.CDS.2854, Clostridiales_incertae_sedis_nov_ERR2221388.RAST.CDS.2856, Clostridiales_incertae_sedis_nov_ERR2221388.RAST.CDS.2858